Cysteine Metabolism in Actinobacillus suis ATCC 33415
Subsystem of EMBL GEMs Actinobacillus suis ATCC 33415, a genome-scale metabolic model of Actinobacillus suis ATCC 33415. It holds 13 reactions and 21 genes.
The model file names no subsystems; reactions are grouped by the subsystem or pathway that their identifiers have in BiGG, VMH, KEGG or MetaCyc, so a group may be only a fragment of its pathway.

1. Alanyl aminopeptidase (cys-gly) (AMPTASECG), EC 3.4.13.18
   Cys-Gly + H2O -> L-Cysteine + Glycine  (cytosol)
   Genes: ASU1_RS02030 [WP_005612282_1] or ASU1_RS01365 [WP_014991071_1] or pepN [WP_014992149_1] or pepA [WP_039195229_1] or WP_081541509.1

2. Cysteine Desulfhydrase (CYSDS), EC 4.4.1.8
   L-Cysteine + H2O -> Hydrogen sulfide + Ammonium + Pyruvate  (cytosol)
   Genes: metC [WP_014991147_1]

3. Cysteine synthase (CYSS), EC 2.5.1.65
   O-Acetyl-L-serine + Hydrogen sulfide -> Acetate + L-Cysteine + H+  (cytosol)
   Genes: cysK [WP_014991065_1]

4. Cysteine desulfurase (CYSDSF)
   L-Cysteine -> L-Alanine + Sulfur  (cytosol)
   Genes: ASU1_RS02030 [WP_005612282_1]

5. Sulfate adenyltransferase (SADT2), EC 2.7.7.4
   ATP + GTP + H2O + Sulfate -> Adenosine 5'-phosphosulfate + GDP + Phosphate + Diphosphate  (cytosol)
   Genes: tuf [WP_015674055_1] or (ASU1_RS07805 [WP_014992212_1] and cysD [WP_014992213_1])

6. Adenylyl-sulfate kinase (ADSK), EC 2.7.1.25
   Adenosine 5'-phosphosulfate + ATP -> ADP + H+ + 3'-Phosphoadenylyl sulfate  (cytosol)
   Genes: ASU1_RS00205 [WP_014990870_1] or (ASU1_RS07805 [WP_014992212_1] and cysD [WP_014992213_1])

7. Phosphoadenylyl-sulfate reductase (thioredoxin) (PAPSR), EC 1.8.4.8
   3'-Phosphoadenylyl sulfate + Reduced thioredoxin -> 2 H+ + Adenosine 3',5'-bisphosphate + Sulfite + Oxidized thioredoxin  (cytosol)
   Genes: trxA [WP_005597935_1] or ASU1_RS06915 [WP_014992059_1]

8. 3',5'-bisphosphate nucleotidase (BPNT), EC 3.1.3.7
   H2O + Adenosine 3',5'-bisphosphate -> AMP + Phosphate  (cytosol)
   Genes: cysQ [WP_014990859_1]

9. Sulfite reductase  NADPH2 (SULR), EC 1.8.1.2
   5 H+ + 3 Nicotinamide adenine dinucleotide phosphate - reduced + Sulfite -> 3 H2O + Hydrogen sulfide + 3 Nicotinamide adenine dinucleotide phosphate  (cytosol)
   Genes: ASU1_RS08310 [WP_014992307_1] and cysI [WP_014992308_1]

10. Phosphoadenylyl-sulfate reductase (glutaredoxin) (PAPSR2), EC 1.8.4.8
   Glutaredoxin (reduced) + 3'-Phosphoadenylyl sulfate -> Glutaredoxin (oxidized) + 2 H+ + Adenosine 3',5'-bisphosphate + Sulfite  (cytosol)
   Genes: ASU1_RS07075 [WP_014992082_1] or ASU1_RS11060 [WP_015674439_1] or grxD [WP_039195759_1]

11. Serine O-acetyltransferase (SERAT), EC 2.3.1.30
   Acetyl-CoA + L-Serine <-> O-Acetyl-L-serine + Coenzyme A  (cytosol)
   Genes: cysE [WP_039195600_1]

12. O-acetyl-L-serine sulfhydrylase (SLCYSS), EC 2.5.1.47
   O-Acetyl-L-serine + Thiosulfate -> Acetate + S-Sulfo-L-cysteine  (cytosol)
   Genes: ASU1_RS03435 [WP_014991466_1]

13. S-sulfo-L-cysteine sulfite lyase (SCYSSL)
   2 Reduced glutathione + S-Sulfo-L-cysteine -> L-Cysteine + Oxidized glutathione + H+ + Sulfite  (cytosol)